Threonine and Lysine Metabolism in Thiomicrospira aerophila AL3
Subsystem of EMBL GEMs Thiomicrospira aerophila AL3, a genome-scale metabolic model of Thiomicrospira aerophila AL3. It holds 13 reactions and 12 genes.
The model file names no subsystems; reactions are grouped by the subsystem or pathway that their identifiers have in BiGG, VMH, KEGG or MetaCyc, so a group may be only a fragment of its pathway.

- L-Aspartate 4-semialdehyde + NADP+ + Phosphate <-> 4-Phospho-L-aspartate + H+ + NADPH in the cytosol. Aspartate-semialdehyde dehydrogenase (EC 1.2.1.11), encoded by WP_006459443.1.
- L-Aspartate + ATP <-> 4-Phospho-L-aspartate + ADP in the cytosol. Aspartate kinase (EC 2.7.2.4), encoded by WP_006460568.1.
- L-Allo-threonine + NADP+ <-> L-2-Amino-3-oxobutanoate + H+ + NADPH in the cytosol. L-allo-threonine dehydrogenase (EC 1.1.1.381), no gene assigned.
- L-Aspartate 4-semialdehyde + Pyruvate -> 2,3-Dihydrodipicolinate + H+ + 2 H2O in the cytosol. Dihydrodipicolinate synthase, encoded by WP_006459000.1.
- 2,3-Dihydrodipicolinate + H+ + NADPH -> NADP+ + 2,3,4,5-Tetrahydrodipicolinate in the cytosol. Dihydrodipicolinate reductase (NADPH) (EC 1.3.1.26), encoded by WP_006459228.1.
- H2O + Succinyl-CoA + 2,3,4,5-Tetrahydrodipicolinate -> CoA + N-Succinyl-2-L-amino-6-oxoheptanedioate in the cytosol. Tetrahydrodipicolinate succinylase (EC 2.3.1.117), encoded by WP_006459086.1 or WP_006459292.1.
- 2-Oxoglutarate + N-Succinyl-LL-2,6-diaminoheptanedioate <-> L-Glutamate + N-Succinyl-2-L-amino-6-oxoheptanedioate in the cytosol. Succinyldiaminopimelate transaminase (EC 2.6.1.17), no gene assigned.
- ATP + L-Homoserine -> ADP + H+ + O-Phospho-L-homoserine in the cytosol. Homoserine kinase (EC 2.7.1.39), encoded by WP_006459688.1.
- H2O + O-Phospho-L-homoserine -> Phosphate + L-Threonine in the cytosol. Threonine synthase (EC 4.2.3.1), encoded by WP_006460367.1.
- H2O + N-Succinyl-LL-2,6-diaminoheptanedioate -> LL-2,6-Diaminoheptanedioate + Succinate in the cytosol. Succinyl-diaminopimelate desuccinylase (EC 3.5.1.18), encoded by WP_006459294.1.
- LL-2,6-Diaminoheptanedioate <-> Meso-2,6-Diaminoheptanedioate in the cytosol. Diaminopimelate epimerase (EC 5.1.1.7), encoded by WP_006459826.1.
- Meso-2,6-Diaminoheptanedioate + H+ -> CO2 + L-Lysine in the cytosol. Diaminopimelate decarboxylase (EC 4.1.1.20), encoded by WP_006459577.1.
- H+ + L-Lysine -> 1,5-Diaminopentane + CO2 in the cytosol. Lysine decarboxylase (EC 4.1.1.18), encoded by WP_006460830.1.

Genes: WP_006459443.1, WP_006460568.1, WP_006459577.1, WP_006459826.1, WP_006459228.1, WP_006459000.1, WP_006459688.1, WP_006460830.1, WP_006459294.1, WP_006459086.1, WP_006459292.1, WP_006460367.1